Organism: Oryza sativa ssp. japonica
Source: MapMan bin assignment (PLAZA 5.0)

Genes assigned to this bin (1):
- LOC4333109 (uncharacterized LOC4333109)

MapMan bin: Photosynthesis > photophosphorylation > cytochrome b6/f complex > assembly > assembly factor (HCF222)
Identifier: 1.1.2.9.4
Parent bin: Photosynthesis > photophosphorylation > cytochrome b6/f complex > assembly
